ZNF446: predicted functional interactions
Reactome functional interaction network. Organism: Homo sapiens.

- ZNF446 has a predicted functional interaction (classifier score) with CIC (0.91), MZF1 (0.90), OVOL3 (0.89), PEG3 (0.89), SCRT1 (0.89), SP2 (0.88), ZBTB48 (0.89), ZFAT (0.88), ZFP2 (0.89), ZFP3 (0.91), ZFP69B (0.89), ZIM3 (0.89), ZKSCAN1 (0.97), ZKSCAN2 (0.89), ZKSCAN4 (0.97), ZKSCAN7 (0.96), ZKSCAN8 (0.97), ZNF14 (0.89), ZNF155 (0.90), ZNF165 (0.97), ZNF169 (0.88), ZNF174 (0.94), ZNF175 (0.89), ZNF18 (0.97), ZNF19 (0.89), ZNF202 (0.89), ZNF213 (0.89), ZNF215 (0.97), ZNF221 (0.88), ZNF232 (0.97), ZNF235 (0.89), ZNF24 (0.98), ZNF263 (0.97), ZNF287 (0.89), ZNF322 (0.89), ZNF324 (0.88), ZNF334 (0.90), ZNF341 (0.88), ZNF35 (0.89), ZNF382 (0.88), ZNF383 (0.92), ZNF391 (0.91), ZNF394 (0.90), ZNF396 (0.97), ZNF397 (0.97), ZNF408 (0.89), ZNF430 (0.88), ZNF436 (0.89), ZNF444 (0.97), ZNF449 (0.89), ZNF483 (0.96), ZNF486 (0.88), ZNF490 (0.89), ZNF496 (0.97), ZNF501 (0.89), ZNF534 (0.89), ZNF554 (0.88), ZNF559 (0.88), ZNF576 (0.96), ZNF585A (0.89), ZNF613 (0.88), ZNF615 (0.89), ZNF621 (0.89), ZNF626 (0.88), ZNF628 (0.89), ZNF629 (0.91), ZNF641 (0.89), ZNF658 (0.90), ZNF671 (0.88), ZNF682 (0.88), ZNF684 (0.88), ZNF74 (0.89), ZNF79 (0.88), ZNF83 (0.89), ZNF835 (0.89), ZNF85 (0.88), ZSCAN12 (0.91), ZSCAN16 (0.97), ZSCAN18 (0.96), ZSCAN2 (0.89), ZSCAN21 (0.94), ZSCAN22 (0.97), ZSCAN23 (0.97), ZSCAN25 (0.89), ZSCAN29 (0.97), ZSCAN30 (0.97), ZSCAN31 (0.89), ZSCAN32 (0.97), ZSCAN4 (0.91), ZSCAN5A (0.91), ZSCAN5B (0.89), ZSCAN9 (0.97).